IMP biosynthesis via salvage pathway in Phreatobacter stygius

Class: Purine metabolism. Proteins placed by automatic annotation (unreviewed entries).

Sub-pathway: IMP from hypoxanthine
Step 1 of 1: hypoxanthine phosphoribosyltransferase (EC 2.4.2.8). Genes: hpt (E8M01_10985, A0A4D7B3S6)
  GMP + diphosphate = guanine + 5-phospho-alpha-D-ribose 1-diphosphate [RHEA:25424]
  IMP + diphosphate = hypoxanthine + 5-phospho-alpha-D-ribose 1-diphosphate [RHEA:17973]
